Carbon fixation in photosynthetic organisms - Geomonas paludis
KEGG pathway gpl00710
Organism: Geomonas paludis (Prokaryotes > Bacteria > Thermodesulfobacteriota > Geomonas)
Derived from the reference map by orthology, which does not show that the pathway is active here.
Class: Metabolism > Energy metabolism

CAM (Crassulacean acid metabolism), dark (module M00168, complete in this genome)
1) Phosphoenolpyruvate + CO2 => Oxaloacetate. Orthophosphate + Oxaloacetate <=> H2O + Phosphoenolpyruvate + CO2 (R00345, EC 4.1.1.31). Catalysed by phosphoenolpyruvate carboxylase: M1B72_20905.
2) Oxaloacetate => (S)-Malate. (S)-Malate + NAD+ <=> Oxaloacetate + NADH + H+ (R00342, EC 1.1.1.37). Catalysed by malate dehydrogenase: mdh (M1B72_14675).

CAM (Crassulacean acid metabolism), light (module M00169, complete in this genome)
1) (S)-Malate <=> Pyruvate + CO2. (S)-Malate + NADP+ <=> Pyruvate + CO2 + NADPH + H+ (R00216, EC 1.1.1.40). Catalysed by malate dehydrogenase (oxaloacetate-decarboxylating)(NADP+): M1B72_06325, M1B72_09375, M1B72_16345.
2) Pyruvate => Phosphoenolpyruvate. ATP + Pyruvate + Orthophosphate <=> AMP + Phosphoenolpyruvate + Diphosphate (R00206, EC 2.7.9.1). Catalysed by pyruvate, orthophosphate dikinase: ppdK (M1B72_18470).

Reductive pentose phosphate cycle (Calvin cycle) (module M00165, partly present)
1) CO2 + D-Ribulose 1,5-bisphosphate => 3-Phospho-D-glycerate. Reaction R00024. No gene is listed for this step.
2) 3-Phospho-D-glycerate => 3-Phospho-D-glyceroyl phosphate. ATP + 3-Phospho-D-glycerate <=> ADP + 3-Phospho-D-glyceroyl phosphate (R01512, EC 2.7.2.3). Catalysed by phosphoglycerate kinase: pgk (M1B72_09990).
3) 3-Phospho-D-glyceroyl phosphate => D-Glyceraldehyde 3-phosphate. D-Glyceraldehyde 3-phosphate + Orthophosphate + NAD+ <=> 3-Phospho-D-glyceroyl phosphate + NADH + H+ (R01061, EC 1.2.1.12). Catalysed by glyceraldehyde 3-phosphate dehydrogenase (phosphorylating): M1B72_01655, gap (M1B72_09995).
4) D-Glyceraldehyde 3-phosphate <=> Glycerone phosphate (R01015, EC 5.3.1.1). Catalysed by triosephosphate isomerase (TIM): tpiA (M1B72_09985).
5) D-Glyceraldehyde 3-phosphate + Glycerone phosphate => D-Fructose 1,6-bisphosphate. D-Fructose 1,6-bisphosphate <=> Glycerone phosphate + D-Glyceraldehyde 3-phosphate (R01068, EC 4.1.2.13). Catalysed by fructose-bisphosphate aldolase, class II: M1B72_17340.
6) D-Fructose 1,6-bisphosphate => D-Fructose 6-phosphate. D-Fructose 1,6-bisphosphate + H2O <=> D-Fructose 6-phosphate + Orthophosphate (R00762, EC 3.1.3.11). Catalysed by fructose-1,6-bisphosphatase I: M1B72_09620.
7) D-Fructose 6-phosphate + D-Glyceraldehyde 3-phosphate <=> D-Erythrose 4-phosphate + D-Xylulose 5-phosphate (R01067, EC 2.2.1.1). Catalysed by transketolase: tkt (M1B72_06600), M1B72_20550, M1B72_20555.
8) D-Erythrose 4-phosphate + Glycerone phosphate => Sedoheptulose 1,7-bisphosphate. Sedoheptulose 1,7-bisphosphate <=> Glycerone phosphate + D-Erythrose 4-phosphate (R01829, EC 4.1.2.13). Catalysed by fructose-bisphosphate aldolase, class II: M1B72_17340.
9) From the product of step 7: D-Erythrose 4-phosphate + D-Fructose 6-phosphate => Sedoheptulose 7-phosphate + D-Glyceraldehyde 3-phosphate. Sedoheptulose 7-phosphate + D-Glyceraldehyde 3-phosphate <=> D-Erythrose 4-phosphate + D-Fructose 6-phosphate (R08575, EC 2.2.1.2). Catalysed by transaldolase: M1B72_06605, fsa (M1B72_18635).
10) From the product of step 8: Sedoheptulose 1,7-bisphosphate => Sedoheptulose 7-phosphate. Reaction R01845. No gene is listed for this step.
11) Sedoheptulose 7-phosphate + D-Glyceraldehyde 3-phosphate <=> D-Ribose 5-phosphate + D-Xylulose 5-phosphate (R01641, EC 2.2.1.1). Catalysed by transketolase: tkt, M1B72_20550, M1B72_20555.
12) D-Ribose 5-phosphate <=> D-Ribulose 5-phosphate (R01056, EC 5.3.1.6). Catalysed by ribose 5-phosphate isomerase B: rpiB (M1B72_15630).
13) From the product of step 11: D-Xylulose 5-phosphate => D-Ribulose 5-phosphate. D-Ribulose 5-phosphate <=> D-Xylulose 5-phosphate (R01529, EC 5.1.3.1). Catalysed by ribulose-phosphate 3-epimerase: rpe (M1B72_02915).
14) D-Ribulose 5-phosphate => D-Ribulose 1,5-bisphosphate. Reaction R01523. No gene is listed for this step.

Further reactions
  Oxaloacetate => Phosphoenolpyruvate. ATP + Oxaloacetate <=> ADP + Phosphoenolpyruvate + CO2 (R00341, EC 4.1.1.49). Catalysed by phosphoenolpyruvate carboxykinase (ATP): pckA (M1B72_18010).

Modules complete in this genome
  CAM (Crassulacean acid metabolism), dark (M00168)
  CAM (Crassulacean acid metabolism), light (M00169)
